A KEGG organism pathway
Organism: Methylomusa anaerophila (Prokaryotes > Bacteria > other Bacillota > Methylomusa)
Derived from the reference map by orthology, which does not show that the pathway is active here.

Reaction sequence 1
1. alpha-D-Glucose => alpha-D-Glucose 6-phosphate. ATP + alpha-D-Glucose <=> ADP + alpha-D-Glucose 6-phosphate (R01786, EC 2.7.1.1). Catalysed by hexokinase: MAMMFC1_00508.
2. alpha-D-Glucose 6-phosphate <=> D-Fructose 6-phosphate (R13199, EC 5.3.1.9). Catalysed by glucose-6-phosphate isomerase: pgi (MAMMFC1_02357).
3. D-Fructose 6-phosphate => D-Fructose 1,6-bisphosphate. ATP + D-Fructose 6-phosphate <=> ADP + D-Fructose 1,6-bisphosphate (R00756, EC 2.7.1.11). Catalysed by 6-phosphofructokinase 1: pfkA (MAMMFC1_04228); ATP-dependent phosphofructokinase / diphosphate-dependent phosphofructokinase: pfkA1 (MAMMFC1_02016).
4. D-Fructose 1,6-bisphosphate <=> Glycerone phosphate + D-Glyceraldehyde 3-phosphate (R01068, EC 4.1.2.13). Catalysed by fructose-bisphosphate aldolase, class II: fba_1 (MAMMFC1_02723), fba_2 (MAMMFC1_03320), fbaA (MAMMFC1_03543).
5. Glycerone phosphate <=> D-Glyceraldehyde 3-phosphate. D-Glyceraldehyde 3-phosphate <=> Glycerone phosphate (R01015, EC 5.3.1.1). Catalysed by triosephosphate isomerase (TIM): tpiA (MAMMFC1_02453).
6. D-Glyceraldehyde 3-phosphate <=> 3-Phospho-D-glyceroyl phosphate. D-Glyceraldehyde 3-phosphate + Orthophosphate + NAD+ <=> 3-Phospho-D-glyceroyl phosphate + NADH + H+ (R01061, EC 1.2.1.12). Catalysed by glyceraldehyde 3-phosphate dehydrogenase (phosphorylating): gap (MAMMFC1_02451).
7. 3-Phospho-D-glyceroyl phosphate <=> 3-Phospho-D-glycerate. ATP + 3-Phospho-D-glycerate <=> ADP + 3-Phospho-D-glyceroyl phosphate (R01512, EC 2.7.2.3). Catalysed by phosphoglycerate kinase: pgk (MAMMFC1_02452).
8. 3-Phospho-D-glycerate <=> 2-Phospho-D-glycerate. 2-Phospho-D-glycerate <=> 3-Phospho-D-glycerate (R01518, EC 5.4.2.12). Catalysed by 2,3-bisphosphoglycerate-independent phosphoglycerate mutase: gpmI (MAMMFC1_02454).
9. 2-Phospho-D-glycerate <=> Phosphoenolpyruvate. 2-Phospho-D-glycerate <=> Phosphoenolpyruvate + H2O (R00658, EC 4.2.1.11). Catalysed by enolase 1/2/3: eno_1 (MAMMFC1_00506), eno_2 (MAMMFC1_02455).
10. Phosphoenolpyruvate => Pyruvate. ATP + Pyruvate <=> ADP + Phosphoenolpyruvate (R00200, EC 2.7.1.40). Catalysed by pyruvate kinase: pyk_1 (MAMMFC1_00193), ttuE (MAMMFC1_00589), pyk_2 (MAMMFC1_03418).

Reaction sequence 2
1. Oxaloacetate => Phosphoenolpyruvate. ATP + Oxaloacetate <=> ADP + Phosphoenolpyruvate + CO2 (R00341, EC 4.1.1.49). Catalysed by phosphoenolpyruvate carboxykinase (ATP): pckA (MAMMFC1_03302).
2. Phosphoenolpyruvate <=> 2-Phospho-D-glycerate. Reaction R00658 (eno_1, eno_2), as in step 9 of reaction sequence 1.
3. 2-Phospho-D-glycerate <=> 3-Phospho-D-glycerate. Reaction R01518 (gpmI), as in step 8 of reaction sequence 1.
4. 3-Phospho-D-glycerate <=> 3-Phospho-D-glyceroyl phosphate. Reaction R01512 (pgk), as in step 7 of reaction sequence 1.
5. 3-Phospho-D-glyceroyl phosphate <=> D-Glyceraldehyde 3-phosphate. Reaction R01061 (gap), as in step 6 of reaction sequence 1.
6. D-Glyceraldehyde 3-phosphate <=> Glycerone phosphate. Reaction R01015 (tpiA), as in step 5 of reaction sequence 1.
7. Glycerone phosphate + D-Glyceraldehyde 3-phosphate <=> D-Fructose 1,6-bisphosphate. Reaction R01068 (fba_1, fba_2, fbaA), as in step 4 of reaction sequence 1.
8. D-Fructose 1,6-bisphosphate => D-Fructose 6-phosphate. D-Fructose 1,6-bisphosphate + H2O <=> D-Fructose 6-phosphate + Orthophosphate (R00762, EC 3.1.3.11). Catalysed by fructose-1,6-bisphosphatase II: glpX (MAMMFC1_01896).

Further reactions
- Pyruvate <=> Acetyl-CoA. 2 Reduced ferredoxin + Acetyl-CoA + CO2 + 2 H+ <=> 2 Oxidized ferredoxin + Pyruvate + CoA (R01196, EC 1.2.7.1, 1.2.7.11). Catalysed by 2-oxoglutarate/2-oxoacid ferredoxin oxidoreductase subunit alpha: korA_1 (MAMMFC1_00490), korA_2 (MAMMFC1_00562), korA_3 (MAMMFC1_01658), korA_4 (MAMMFC1_01813), korA_5 (MAMMFC1_03783); 2-oxoglutarate/2-oxoacid ferredoxin oxidoreductase subunit beta: korB_1 (MAMMFC1_00489), korB_2 (MAMMFC1_00561), korB_3 (MAMMFC1_01659), korB_4 (MAMMFC1_01814), korB_5 (MAMMFC1_03784); pyruvate-ferredoxin/flavodoxin oxidoreductase: nifJ_1 (MAMMFC1_00555), nifJ_2 (MAMMFC1_00751), nifJ_3 (MAMMFC1_01432).
- beta-D-Glucose => beta-D-Glucose 6-phosphate. ATP + beta-D-Glucose <=> ADP + beta-D-Glucose 6-phosphate (R01600, EC 2.7.1.1). Catalysed by hexokinase: MAMMFC1_00508.
- alpha-D-Glucose 6-phosphate <=> beta-D-Glucose 6-phosphate (R02739, EC 5.3.1.9). Catalysed by glucose-6-phosphate isomerase: pgi.
- alpha-D-Glucose 6-phosphate <=> beta-D-Fructose 6-phosphate (R02740, EC 5.3.1.9). Catalysed by glucose-6-phosphate isomerase: pgi.
- D-Fructose 6-phosphate <=> D-Fructose 1,6-bisphosphate. Diphosphate + D-Fructose 6-phosphate <=> Orthophosphate + D-Fructose 1,6-bisphosphate (R00764, EC 2.7.1.90). Catalysed by ATP-dependent phosphofructokinase / diphosphate-dependent phosphofructokinase: pfkA1.
- D-Glyceraldehyde 3-phosphate => 3-Phospho-D-glycerate. D-Glyceraldehyde 3-phosphate + NADP+ + H2O <=> 3-Phospho-D-glycerate + NADPH + H+ (R01058, EC 1.2.1.9). Catalysed by glyceraldehyde-3-phosphate dehydrogenase (NADP+): gapN (MAMMFC1_01666).
- Pyruvate <=> Phosphoenolpyruvate. ATP + Pyruvate + Orthophosphate <=> AMP + Phosphoenolpyruvate + Diphosphate (R00206, EC 2.7.9.1). Catalysed by pyruvate, orthophosphate dikinase: ppdK (MAMMFC1_03001).
- Acetaldehyde <=> Acetate. Acetaldehyde + NAD+ + H2O <=> Acetate + NADH + H+ (R00710, EC 1.2.1.3). Catalysed by aldehyde dehydrogenase (NAD+): aldA (MAMMFC1_02783).
- Ethanol <=> Acetaldehyde. Ethanol + NAD+ <=> Acetaldehyde + NADH + H+ (R00754, EC 1.1.1.1). Catalysed by alcohol dehydrogenase: adhB (MAMMFC1_02167).
- D-Glucose 1-phosphate <=> alpha-D-Glucose 6-phosphate (R00959, EC 5.4.2.2). Catalysed by phosphoglucomutase: pgm (MAMMFC1_03410); phosphomannomutase / phosphoglucomutase: algC_1 (MAMMFC1_00881).
- D-Glucose => alpha-D-Glucose 6-phosphate. Protein N(pi)-phospho-L-histidine + D-Glucose <=> Protein histidine + alpha-D-Glucose 6-phosphate (R02738, EC 2.7.1.199). Catalysed by sugar PTS system EIIA component: ptsG (MAMMFC1_03323).
- Salicin => Salicin 6-phosphate. Protein N(pi)-phospho-L-histidine + Salicin <=> Protein histidine + Salicin 6-phosphate (R04394, EC 2.7.1.-). Catalysed by sugar PTS system EIIA component: ptsG.
- Arbutin => Arbutin 6-phosphate. Protein N(pi)-phospho-L-histidine + Arbutin <=> Protein histidine + Arbutin 6-phosphate (R05132, EC 2.7.1.-). Catalysed by sugar PTS system EIIA component: ptsG.

Compounds on the reference map, across all species
Pyruvate; Acetyl-CoA; D-Glucose; Acetate; Oxaloacetate; Thiamin diphosphate; Phosphoenolpyruvate; Acetaldehyde; D-Fructose 6-phosphate; D-Glucose 1-phosphate; Glycerone phosphate; D-Glyceraldehyde 3-phosphate; (S)-Lactate; 3-Phospho-D-glycerate; beta-D-Glucose; 3-Phospho-D-glyceroyl phosphate; alpha-D-Glucose; D-Fructose 1,6-bisphosphate; Ethanol; 2-Phospho-D-glycerate; alpha-D-Glucose 6-phosphate; 2,3-Bisphospho-D-glycerate; beta-D-Glucose 6-phosphate; Salicin; 2-(alpha-Hydroxyethyl)thiamine diphosphate; Arbutin; Arbutin 6-phosphate; Salicin 6-phosphate; Enzyme N6-(lipoyl)lysine; Enzyme N6-(dihydrolipoyl)lysine; [Dihydrolipoyllysine-residue acetyltransferase] S-acetyldihydrolipoyllysine

The pathway described above: Glycolysis / Gluconeogenesis - Methylomusa anaerophila
KEGG pathway mana00010
Class: Metabolism > Carbohydrate metabolism

Glycolysis is the process of converting glucose into pyruvate and generating small amounts of ATP (energy) and NADH (reducing power). It is a central pathway that produces important precursor metabolites: six-carbon compounds of glucose-6P and fructose-6P and three-carbon compounds of glycerone-P, glyceraldehyde-3P, glycerate-3P, phosphoenolpyruvate, and pyruvate. Acetyl-CoA, another important precursor metabolite, is produced by oxidative decarboxylation of pyruvate. When the enzyme genes of this pathway are examined in completely sequenced genomes, the reaction steps of three-carbon compounds from glycerone-P to pyruvate form a conserved core module, which is found in almost all organisms and which sometimes contains operon structures in bacterial genomes. Gluconeogenesis is a synthesis pathway of glucose from noncarbohydrate precursors. It is essentially a reversal of glycolysis with minor variations of alternative paths.

Modules complete in this genome
- Glycolysis, core module involving three-carbon compounds (M00002)
- Gluconeogenesis, oxaloacetate => fructose-6P (M00003)
- Glycolysis (Embden-Meyerhof pathway), glucose => pyruvate (M00001)
- Pyruvate oxidation, pyruvate => acetyl-CoA (M00307)

Related pathways
- Citrate cycle (TCA cycle); Pentose phosphate pathway; Starch and sucrose metabolism; Pyruvate metabolism; Propanoate metabolism; Carbon fixation by Calvin cycle
